DUMP biosynthesis in Melopsittacus undulatus

Class: Pyrimidine metabolism. Proteins placed by automatic annotation (unreviewed entries).

Sub-pathway: dUMP from dCTP (dUTP route)
Step 2 of 2: dUTP diphosphatase (EC 3.6.1.23). Genes: ENSMUNG00000012791.2 (A0A8C6JQ19), LOC101877039 (A0A8C6N6L6)
  dUTP + H2O = dUMP + diphosphate + H(+) [RHEA:10248]

Not placed at a step:
Other members. Genes: ENSMUNG00000004257.2 (A0A8C6IYH2)
